AMP biosynthesis via de novo pathway in Sphingobium amiense

Class: Purine metabolism. Proteins placed by automatic annotation (unreviewed entries).

Sub-pathway: AMP from IMP
Step 1 of 2: adenylosuccinate synthase (EC 6.3.4.4). Genes: purA (SAMIE_1035720, A0A494W748)
  IMP + L-aspartate + GTP = N(6)-(1,2-dicarboxyethyl)-AMP + GDP + phosphate + 2 H(+) [RHEA:15753]
Step 2 of 2: adenylosuccinate lyase (EC 4.3.2.2). Genes: SAMIE_1004050 (A0A494VWX6)
  N(6)-(1,2-dicarboxyethyl)-AMP = fumarate + AMP [RHEA:16853]
  (2S)-2-[5-amino-1-(5-phospho-beta-D-ribosyl)imidazole-4-carboxamido]succinate = 5-amino-1-(5-phospho-beta-D-ribosyl)imidazole-4-carboxamide + fumarate [RHEA:23920]
